Cobalamin transport and metabolism - Leptospira weilii
KEGG pathway lwl04980
Organism: Leptospira weilii (Prokaryotes > Bacteria > Spirochaetota > Leptospira)
Derived from the reference map by orthology, which does not show that the pathway is active here.
Class: Organismal Systems > Digestive system

Interactions and regulation (reference wiring, genes placed by orthology)
* Key: -> activation, -| inhibition, => induced expression, =| repressed expression, --- binding, -+- dissociation, ..> indirect effect, -/- lost interaction, ... state change.
* FHG68_10865 [MMAB] -> Cob(II)alamin (binding/association)
* Cobamide coenzyme -> scpA/FHG68_20190 [MUT]
* Cobamide coenzyme --- meaB
* meaB --- scpA/FHG68_20190 [MUT]

Genes
* FHG68_10865: cob(I)yrinic acid a,c-diamide adenosyltransferase [K00798; EC 2.5.1.17]
* meaB (FHG68_20180): methylmalonyl Co-A mutase-associated GTPase MeaB [K07588; EC 3.6.5.-]
* scpA (FHG68_20185): methylmalonyl-CoA mutase [K01847; EC 5.4.99.2]
* FHG68_20190: methylmalonyl-CoA mutase [K01847; EC 5.4.99.2]
* metH (FHG68_20015): methionine synthase [K00548; EC 2.1.1.13]
